L-phenylalanine biosynthesis in Streptomyces albireticuli

Class: Amino-acid biosynthesis. Proteins placed by automatic annotation (unreviewed entries).

Sub-pathway: phenylpyruvate from prephenate
Step 1 of 1: prephenate dehydratase (EC 4.2.1.51). Genes: CK936_31135 (A0A2A2D144)
  prephenate + H(+) = 3-phenylpyruvate + CO2 + H2O [RHEA:21648]
